D-ribose degradation in Hahella chejuensis KCTC 2396

Class: Carbohydrate metabolism. Proteins placed by automatic annotation (unreviewed entries).

Sub-pathway: D-ribose 5-phosphate from beta-D-ribopyranose
Step 2 of 2: ribokinase (EC 2.7.1.15). Genes: rbsK (HCH_02313, Q2SJN8)
  D-ribose + ATP = D-ribose 5-phosphate + ADP + H(+) [RHEA:13697]
